One subsystem of EMBL GEMs Streptomyces cattleya NRRL 8057 DSM 46488, a genome-scale metabolic model of Streptomyces cattleya NRRL 8057 DSM 46488: 4 reactions and 1 gene.
The model file names no subsystems; reactions are grouped by the subsystem or pathway that their identifiers have in BiGG, VMH, KEGG or MetaCyc, so a group may be only a fragment of its pathway.

1. DCPDPS
   Farnesyl diphosphate + 7 Isopentenyl diphosphate => 7 Diphosphate + (E,E,E,E,E,E,E,Z,Z) Decaprenyl diphosphate  (cytosol)

2. UDPDPS2
   Isopentenyl diphosphate + (E,E,E,E,E,E,E,Z,Z) Decaprenyl diphosphate => Diphosphate + Undecaprenyl diphosphate  (cytosol)
   Genes: WP_014142332.1

3. Decaprenyl synthase, EC 2.5.1.91
   Farnesyl diphosphate + 7 Isopentenyl diphosphate => 7 Diphosphate + All trans Decaprenyl diphosphate  (cytosol)

4. Undecaprenyl-diphosphate synthase
   Isopentenyl diphosphate + All trans Decaprenyl diphosphate => Diphosphate + Undecaprenyl diphosphate  (cytosol)
   Genes: WP_014142332.1

Subsystem: Polyprenyl Metabolism